A KEGG organism pathway
Organism: Petrimonas sp. IBARAKI (Prokaryotes > Bacteria > Bacteroidota > Petrimonas)
Genes are placed on KEGG's reference pathway by orthology. The organism may not use every step.
Only part of this genome's gene assignments is listed here.

## Genes
* PEIBARAKI_5806: Dihydrofolate reductase [K00287; EC 1.5.1.3]
* PEIBARAKI_5068: methionine synthase [K00548; EC 2.1.1.13]
* PEIBARAKI_5805: thymidylate synthase [K00560; EC 2.1.1.45]
* PEIBARAKI_6523: serine hydroxymethyltransferase [K00600; EC 2.1.2.1]
* PEIBARAKI_6787: 5-formyltetrahydrofolate cyclo-ligase [K01934; EC 6.3.3.2]

This pathway is Folate transport and metabolism - Petrimonas sp. IBARAKI.
KEGG pathway pet04981
Class: Organismal Systems > Digestive system
